Pathway: RNA polymerase - Enterobacter bugandensis
KEGG pathway ebg03020
Organism: Enterobacter bugandensis (Prokaryotes > Bacteria > Enterobacteria > Enterobacter)
The steps and any description are KEGG's general ones. This genome's genes are matched to them by orthology.
Class: Genetic Information Processing > Transcription

[Genes]
  rpoA (FAI37_08800): DNA-directed RNA polymerase subunit alpha [K03040; EC 2.7.7.6]
  rpoB (FAI37_05535): DNA-directed RNA polymerase subunit beta [K03043; EC 2.7.7.6]
  rpoC (FAI37_05530): DNA-directed RNA polymerase subunit beta' [K03046; EC 2.7.7.6]
  rpoZ (FAI37_06165): DNA-directed RNA polymerase subunit omega [K03060; EC 2.7.7.6]
